Porphyrin metabolism - Rhodococcus triatomae
KEGG pathway rtm00860
Organism: Rhodococcus triatomae (Prokaryotes > Bacteria > Actinomycetota > Rhodococcus)
Genes are placed on KEGG's reference pathway by orthology. The organism may not use every step.
Class: Metabolism > Metabolism of cofactors and vitamins

Cobalamin biosynthesis, cobyrinate a,c-diamide => cobalamin (module M00122, complete in this genome)
1) Cob(II)yrinate a,c diamide => Adenosyl cobyrinate a,c diamide. 2 ATP + 2 Cob(II)yrinate a,c diamide + [Reduced NADPH---hemoprotein reductase] <=> 2 Triphosphate + 2 Adenosyl cobyrinate a,c diamide + [Oxidized NADPH---hemoprotein reductase] (R12184, EC 2.5.1.17). Catalysed by cob(I)alamin adenosyltransferase: G4H71_02470; cob(I)alamin adenosyltransferase: cobO (G4H71_19340).
2) Adenosyl cobyrinate a,c diamide => Adenosyl cobyrinate hexaamide. Adenosyl cobyrinate a,c diamide + 4 L-Glutamine + 4 ATP + 4 H2O <=> Adenosyl cobyrinate hexaamide + 4 L-Glutamate + 4 Orthophosphate + 4 ADP (R05225, EC 6.3.5.10). Catalysed by adenosylcobyric acid synthase: G4H71_19290.
3) Adenosyl cobyrinate hexaamide => Adenosyl cobinamide. ATP + Adenosyl cobyrinate hexaamide + (R)-1-Aminopropan-2-ol <=> ADP + Orthophosphate + Adenosyl cobinamide (R07302, EC 6.3.1.10). Catalysed by adenosylcobinamide-phosphate synthase: G4H71_01275.
4) Adenosyl cobinamide => Adenosyl cobinamide phosphate. Adenosyl cobinamide + ATP <=> Adenosyl cobinamide phosphate + ADP (R05221, EC 2.7.1.156). Catalysed by adenosylcobinamide kinase / adenosylcobinamide-phosphate guanylyltransferase: cobU (G4H71_14395). Alternatively: Adenosyl cobinamide + GTP <=> Adenosyl cobinamide phosphate + GDP (R06558, EC 2.7.1.156). Catalysed by adenosylcobinamide kinase / adenosylcobinamide-phosphate guanylyltransferase: cobU.
* Alternative to steps 3-4: Adenosyl cobyrinate hexaamide => Adenosyl cobinamide phosphate. Adenosyl cobyrinate hexaamide + D-1-Aminopropan-2-ol O-phosphate + ATP <=> Adenosyl cobinamide phosphate + ADP + Orthophosphate (R06529, EC 6.3.1.10). Catalysed by adenosylcobinamide-phosphate synthase: G4H71_01275.
5) Adenosyl cobinamide phosphate => Adenosine-GDP-cobinamide. Adenosyl cobinamide phosphate + GTP <=> Adenosine-GDP-cobinamide + Diphosphate (R05222, EC 2.7.7.62). Catalysed by adenosylcobinamide kinase / adenosylcobinamide-phosphate guanylyltransferase: cobU.
6) New starting compound: Dimethylbenzimidazole => N1-(5-Phospho-alpha-D-ribosyl)-5,6-dimethylbenzimidazole. Nicotinate D-ribonucleotide + Dimethylbenzimidazole <=> Nicotinate + N1-(5-Phospho-alpha-D-ribosyl)-5,6-dimethylbenzimidazole + H+ (R04148, EC 2.4.2.21). Catalysed by nicotinate-nucleotide--dimethylbenzimidazole phosphoribosyltransferase: cobT (G4H71_01110).
7) N1-(5-Phospho-alpha-D-ribosyl)-5,6-dimethylbenzimidazole => alpha-Ribazole. N1-(5-Phospho-alpha-D-ribosyl)-5,6-dimethylbenzimidazole + H2O <=> alpha-Ribazole + Orthophosphate (R04594, EC 3.1.3.73). Catalysed by ribonuclease H / adenosylcobalamin/alpha-ribazole phosphatase: G4H71_01240.
8) Adenosine-GDP-cobinamide + alpha-Ribazole => Cobamide coenzyme. Cobamide coenzyme + GMP <=> Adenosine-GDP-cobinamide + alpha-Ribazole (R05223, EC 2.7.8.26). Catalysed by adenosylcobinamide-GDP ribazoletransferase: G4H71_01115.

Heme biosynthesis, bacteria, glutamyl-tRNA => coproporphyrin III => heme (module M00926, complete in this genome)
1) L-Glutamyl-tRNA(Glu) => (S)-4-Amino-5-oxopentanoate. L-Glutamyl-tRNA(Glu) + NADPH + H+ <=> (S)-4-Amino-5-oxopentanoate + tRNA(Glu) + NADP+ (R04109, EC 1.2.1.70). Catalysed by glutamyl-tRNA reductase: G4H71_15640.
2) (S)-4-Amino-5-oxopentanoate => 5-Aminolevulinate. 5-Aminolevulinate <=> (S)-4-Amino-5-oxopentanoate (R02272, EC 5.4.3.8). Catalysed by glutamate-1-semialdehyde 2,1-aminomutase: hemL (G4H71_15685).
3) 5-Aminolevulinate => Porphobilinogen. 2 5-Aminolevulinate <=> Porphobilinogen + 2 H2O (R00036, EC 4.2.1.24). Catalysed by porphobilinogen synthase: hemB (G4H71_15655).
4) Porphobilinogen => Hydroxymethylbilane. 4 Porphobilinogen + H2O <=> Hydroxymethylbilane + 4 Ammonia (R00084, EC 2.5.1.61). Catalysed by hydroxymethylbilane synthase: hemC (G4H71_15645).
5) Hydroxymethylbilane => Uroporphyrinogen III. Hydroxymethylbilane <=> Uroporphyrinogen III + H2O (R03165, EC 4.2.1.75). Catalysed by uroporphyrinogen-III synthase: G4H71_03845, G4H71_18030; uroporphyrinogen III methyltransferase / synthase: G4H71_15650.
6) Uroporphyrinogen III => Coproporphyrinogen III. Uroporphyrinogen III <=> Coproporphyrinogen III + 4 CO2 (R03197, EC 4.1.1.37). Catalysed by uroporphyrinogen decarboxylase: hemE (G4H71_20485).
7) Coproporphyrinogen III => Coproporphyrin III. Coproporphyrinogen III + 3 Oxygen <=> Coproporphyrin III + 3 Hydrogen peroxide (R04178, EC 1.3.3.15). Catalysed by protoporphyrinogen/coproporphyrinogen III oxidase: G4H71_20490.
8) Coproporphyrin III => Fe-coproporphyrin III. Fe-coproporphyrin III + 2 H+ <=> Coproporphyrin III + Fe2+ (R11329, EC 4.99.1.9). Catalysed by protoporphyrin/coproporphyrin ferrochelatase: G4H71_21235.
9) Fe-coproporphyrin III => Heme. Fe-coproporphyrin III + 2 Hydrogen peroxide <=> Heme + 2 CO2 + 4 H2O (R11522, EC 1.3.98.5). Catalysed by hydrogen peroxide-dependent heme synthase: G4H71_20495.

Siroheme biosynthesis, glutamyl-tRNA => siroheme (module M00846, complete in this genome)
1) L-Glutamyl-tRNA(Glu) => (S)-4-Amino-5-oxopentanoate. Reaction R04109 (G4H71_15640), as in step 1 of module M00926.
2) (S)-4-Amino-5-oxopentanoate => 5-Aminolevulinate. Reaction R02272 (hemL), as in step 2 of module M00926.
3) 5-Aminolevulinate => Porphobilinogen. Reaction R00036 (hemB), as in step 3 of module M00926.
4) Porphobilinogen => Hydroxymethylbilane. Reaction R00084 (hemC), as in step 4 of module M00926.
5) Hydroxymethylbilane => Uroporphyrinogen III. Reaction R03165 (G4H71_03845, G4H71_18030, G4H71_15650), as in step 5 of module M00926.
6) Uroporphyrinogen III => Precorrin 2. 2 S-Adenosyl-L-methionine + Uroporphyrinogen III <=> 2 S-Adenosyl-L-homocysteine + Precorrin 2 (R03194, EC 2.1.1.107). Catalysed by uroporphyrin-III C-methyltransferase / precorrin-2 dehydrogenase / sirohydrochlorin ferrochelatase: cobA (G4H71_19355); uroporphyrinogen III methyltransferase / synthase: G4H71_15650.
7) Precorrin 2 => Sirohydrochlorin. Precorrin 2 + NAD+ <=> Sirohydrochlorin + NADH + H+ (R03947, EC 1.3.1.76). Catalysed by uroporphyrin-III C-methyltransferase / precorrin-2 dehydrogenase / sirohydrochlorin ferrochelatase: cobA.
8) Sirohydrochlorin => Siroheme. Siroheme + 2 H+ <=> Fe2+ + Sirohydrochlorin (R02864, EC 4.99.1.4). Catalysed by uroporphyrin-III C-methyltransferase / precorrin-2 dehydrogenase / sirohydrochlorin ferrochelatase: cobA.

Cobalamin biosynthesis, aerobic, uroporphyrinogen III => precorrin 2 => cobyrinate a,c-diamide (module M00925, partly present)
1) Uroporphyrinogen III => Precorrin 2. Reaction R03194 (cobA, G4H71_15650), as in step 6 of module M00846.
2) Precorrin 2 => Precorrin 3A. S-Adenosyl-L-methionine + Precorrin 2 <=> S-Adenosyl-L-homocysteine + Precorrin 3A + H+ (R03948, EC 2.1.1.130). Catalysed by precorrin-2 C20-methyltransferase / precorrin-3B C17-methyltransferase: G4H71_21735.
3) Precorrin 3A => Precorrin 3B. Precorrin 3A + Oxygen + NADH + H+ <=> Precorrin 3B + NAD+ + H2O (R05217, EC 1.14.13.83). Catalysed by precorrin-3B synthase: cobG (G4H71_21725).
4) Precorrin 3B => Precorrin 4. S-Adenosyl-L-methionine + Precorrin 3B <=> S-Adenosyl-L-homocysteine + Precorrin 4 (R05180, EC 2.1.1.131). Catalysed by precorrin-2 C20-methyltransferase / precorrin-3B C17-methyltransferase: G4H71_21735.
5) Precorrin 4 => Precorrin 5. S-Adenosyl-L-methionine + Precorrin 4 <=> S-Adenosyl-L-homocysteine + Precorrin 5 (R05181, EC 2.1.1.133). Catalysed by precorrin-4/cobalt-precorrin-4 C11-methyltransferase: cobM (G4H71_21750).
6) Precorrin 5 => Precorrin 6X. Precorrin 6X + Acetate + S-Adenosyl-L-homocysteine <=> Precorrin 5 + S-Adenosyl-L-methionine + H2O (R05219, EC 2.1.1.152). Catalysed by precorrin-6A synthase: G4H71_05530.
7) Precorrin 6X => Precorrin 6Y. Precorrin 6Y + NADP+ <=> Precorrin 6X + NADPH + H+ (R05150, EC 1.3.1.54). Catalysed by precorrin-6A/cobalt-precorrin-6A reductase: G4H71_21745.
8) Precorrin 6Y => Precorrin 8X. 2 S-Adenosyl-L-methionine + Precorrin 6Y <=> 2 S-Adenosyl-L-homocysteine + Precorrin 8X + CO2 (R05149, EC 2.1.1.132). Catalysed by precorrin-6B C5,15-methyltransferase / cobalt-precorrin-6B C5,C15-methyltransferase: cbiE (G4H71_21755).
9) Precorrin 8X <=> Hydrogenobyrinate (R05177, EC 5.4.99.61). Catalysed by precorrin-8X/cobalt-precorrin-8 methylmutase: G4H71_21730.
10) Hydrogenobyrinate => Hydrogenobyrinate a,c diamide. Hydrogenobyrinate + 2 L-Glutamine + 2 ATP + 2 H2O <=> Hydrogenobyrinate a,c diamide + 2 Orthophosphate + 2 L-Glutamate + 2 ADP (R05224, EC 6.3.5.9). Catalysed by cobyrinic acid a,c-diamide synthase: G4H71_19345.
11) Hydrogenobyrinate a,c diamide => Cob(II)yrinate a,c diamide. Reaction R05227. No gene is listed for this step.

Heme biosynthesis, plants and bacteria, glutamate => heme (module M00121, partly present)
1) L-Glutamate => L-Glutamyl-tRNA(Glu). tRNA(Glu) + L-Glutamate + ATP <=> L-Glutamyl-tRNA(Glu) + Diphosphate + AMP (R05578, EC 6.1.1.17). Catalysed by glutamyl-tRNA synthetase: G4H71_08640, G4H71_18785.
2) L-Glutamyl-tRNA(Glu) => (S)-4-Amino-5-oxopentanoate. Reaction R04109 (G4H71_15640), as in step 1 of module M00926.
3) (S)-4-Amino-5-oxopentanoate => 5-Aminolevulinate. Reaction R02272 (hemL), as in step 2 of module M00926.
4) 5-Aminolevulinate => Porphobilinogen. Reaction R00036 (hemB), as in step 3 of module M00926.
5) Porphobilinogen => Hydroxymethylbilane. Reaction R00084 (hemC), as in step 4 of module M00926.
6) Hydroxymethylbilane => Uroporphyrinogen III. Reaction R03165 (G4H71_03845, G4H71_18030, G4H71_15650), as in step 5 of module M00926.
7) Uroporphyrinogen III => Coproporphyrinogen III. Reaction R03197 (hemE), as in step 6 of module M00926.
8) Coproporphyrinogen III => Protoporphyrinogen IX. Reaction R03220 or R06895. No gene is listed for this step.
9) Protoporphyrinogen IX => Protoporphyrin. Protoporphyrinogen IX + 3 Oxygen <=> Protoporphyrin + 3 Hydrogen peroxide (R03222, EC 1.3.3.4). Catalysed by protoporphyrinogen/coproporphyrinogen III oxidase: G4H71_20490.
10) Protoporphyrin => Heme. Protoporphyrin + Fe2+ <=> Heme + 2 H+ (R00310, EC 4.98.1.1). Catalysed by protoporphyrin/coproporphyrin ferrochelatase: G4H71_21235.

Further reactions
* Cobalt-sirohydrochlorin => Cobalt-factor III. Cobalt-sirohydrochlorin + S-Adenosyl-L-methionine <=> Cobalt-factor III + S-Adenosyl-L-homocysteine (R05808, EC 2.1.1.151). Catalysed by precorrin-2 C20-methyltransferase / precorrin-3B C17-methyltransferase: G4H71_21735.
* Cobalt-precorrin 4 => Cobalt-precorrin 5A. Cobalt-precorrin 4 + S-Adenosyl-L-methionine <=> Cobalt-precorrin 5A + S-Adenosyl-L-homocysteine (R05810, EC 2.1.1.271). Catalysed by precorrin-4/cobalt-precorrin-4 C11-methyltransferase: cobM.
* Cobalt-precorrin 5A => Cobalt-precorrin 5B. Cobalt-precorrin 5A + H2O <=> Cobalt-precorrin 5B + Acetaldehyde (R07772, EC 3.7.1.12). Catalysed by cobalt-precorrin 5A hydrolase: G4H71_19350.
* Cobalt-precorrin 6 => Cobalt-dihydro-precorrin 6. Cobalt-precorrin 6 + NADH + H+ <=> Cobalt-dihydro-precorrin 6 + NAD+ (R05812, EC 1.3.1.106). Catalysed by precorrin-6A/cobalt-precorrin-6A reductase: G4H71_21745.
* Cobalt-dihydro-precorrin 6 => Cobalt-precorrin 7. Cobalt-dihydro-precorrin 6 + S-Adenosyl-L-methionine <=> Cobalt-precorrin 7 + S-Adenosyl-L-homocysteine + CO2 (R07774, EC 2.1.1.196). Catalysed by precorrin-6B C5,15-methyltransferase / cobalt-precorrin-6B C5,C15-methyltransferase: cbiE.
* Cobalt-precorrin 7 => Cobalt-precorrin 8. Cobalt-precorrin 7 + S-Adenosyl-L-methionine <=> Cobalt-precorrin 8 + S-Adenosyl-L-homocysteine (R07775, EC 2.1.1.289). Catalysed by precorrin-6B C5,15-methyltransferase / cobalt-precorrin-6B C5,C15-methyltransferase: cbiE.
* Cobalt-precorrin 8 <=> Cobyrinate (R05814, EC 5.4.99.60). Catalysed by precorrin-8X/cobalt-precorrin-8 methylmutase: G4H71_21730.
* Cobyrinate => Cob(II)yrinate a,c diamide. Cobyrinate + 2 L-Glutamine + 2 ATP + 2 H2O <=> Cob(II)yrinate a,c diamide + 2 L-Glutamate + 2 ADP + 2 Orthophosphate (R05815, EC 6.3.5.11). Catalysed by cobyrinic acid a,c-diamide synthase: G4H71_19345.
* Cob(I)yrinate a,c diamide => Adenosyl cobyrinate a,c diamide. Cob(I)yrinate a,c diamide + ATP <=> Adenosyl cobyrinate a,c diamide + Triphosphate (R05220, EC 2.5.1.17). Catalysed by cob(I)alamin adenosyltransferase: G4H71_02470; cob(I)alamin adenosyltransferase: cobO.
* Uroporphyrinogen I => Coproporphyrinogen I. Uroporphyrinogen I <=> Coproporphyrinogen I + 4 CO2 (R04972, EC 4.1.1.37). Catalysed by uroporphyrinogen decarboxylase: hemE.
* Protoporphyrin => Magnesium protoporphyrin. ATP + Protoporphyrin + Magnesium cation + H2O <=> ADP + Orthophosphate + Magnesium protoporphyrin + 2 H+ (R03877, EC 6.6.1.1). Catalysed by magnesium chelatase subunit D: G4H71_00130, G4H71_19335; magnesium chelatase subunit I: G4H71_00125, G4H71_05355.
* Fe2+ => Fe3+. Oxygen + 4 Fe2+ + 4 H+ <=> 4 Fe3+ + 2 H2O (R00078, EC 1.16.3.1). Catalysed by bacterioferritin: bfr (G4H71_09220); bacterioferritin B: G4H71_09305; multicopper oxidase: G4H71_05030, G4H71_14245.
* Biliverdin => Bilirubin. Bilirubin + Oxidised coenzyme F420-(gamma-Glu)n <=> Biliverdin + Reduced coenzyme F420-(gamma-Glu)n (R12481, EC 1.3.98.-). Catalysed by F420H(2)-dependent biliverdin reductase: G4H71_21765.
* Heme => Heme O. Heme + H2O + trans,trans-Farnesyl diphosphate <=> Heme O + Diphosphate (R07411, EC 2.5.1.141). Catalysed by heme o synthase: G4H71_21075.
* Heme O => Heme A. Heme O + H2O + 2 Acceptor <=> Heme A + 2 Reduced acceptor (R07412, EC 1.17.99.9). Catalysed by heme a synthase: G4H71_21090.
* Cob(I)alamin => Cobamide coenzyme. ATP + Cob(I)alamin <=> Triphosphate + Cobamide coenzyme (R01492, EC 2.5.1.17). Catalysed by cob(I)alamin adenosyltransferase: G4H71_02470; cob(I)alamin adenosyltransferase: cobO.
* Cobinamide => Adenosyl cobinamide. ATP + Cobinamide <=> Triphosphate + Adenosyl cobinamide (R07268, EC 2.5.1.17). Catalysed by cob(I)alamin adenosyltransferase: G4H71_02470; cob(I)alamin adenosyltransferase: cobO.

Other genes on the map
* [EC:6.6.1.1]

Modules complete in this genome
* Cobalamin biosynthesis, cobyrinate a,c-diamide => cobalamin (M00122)
* Siroheme biosynthesis, glutamyl-tRNA => siroheme (M00846)
* Heme biosynthesis, bacteria, glutamyl-tRNA => coproporphyrin III => heme (M00926)
